L-asparagine biosynthesis in Sharpea porci

Class: Amino-acid biosynthesis. Proteins placed by automatic annotation (unreviewed entries).

Sub-pathway: L-asparagine from L-aspartate (ammonia route)
Step 1 of 1: aspartate--ammonia ligase (EC 6.3.1.1). Genes: asnA (FYJ79_02875, A0A844FS87)
  L-aspartate + NH4(+) + ATP = L-asparagine + AMP + diphosphate + H(+) [RHEA:11372]
